Arginine biosynthesis - Mycolicibacterium gadium
KEGG pathway mgad00220
Organism: Mycolicibacterium gadium (Prokaryotes > Bacteria > Actinomycetota > Mycolicibacterium)
Derived from the reference map by orthology, which does not show that the pathway is active here.
Class: Metabolism > Amino acid metabolism

Ornithine-ammonia cycle (module M00978, complete in this genome)
1. Ammonia => L-Glutamine. ATP + L-Glutamate + Ammonia <=> ADP + Orthophosphate + L-Glutamine (R00253, EC 6.3.1.2). Catalysed by glutamine synthetase: glnA_1 (MGAD_04040), glnA_2 (MGAD_04120), glnA_3 (MGAD_08360), MGAD_16420, glnT (MGAD_39230), glnN (MGAD_58450).
2. L-Glutamine => Carbamoyl phosphate. 2 ATP + L-Glutamine + HCO3- + H2O <=> 2 ADP + Orthophosphate + L-Glutamate + Carbamoyl phosphate (R00575, EC 6.3.5.5). Catalysed by carbamoyl-phosphate synthase large subunit: carB (MGAD_12580); carbamoyl-phosphate synthase small subunit: carA (MGAD_12590).
3. Carbamoyl phosphate => L-Citrulline. Carbamoyl phosphate + L-Ornithine <=> Orthophosphate + L-Citrulline (R01398, EC 2.1.3.3). Catalysed by ornithine carbamoyltransferase: argF (MGAD_05880), arcB (MGAD_22400).
4. L-Citrulline => N-(L-Arginino)succinate. ATP + L-Citrulline + L-Aspartate <=> AMP + Diphosphate + N-(L-Arginino)succinate (R01954, EC 6.3.4.5). Catalysed by argininosuccinate synthase: argG (MGAD_05900).
5. N-(L-Arginino)succinate => L-Arginine. N-(L-Arginino)succinate <=> Fumarate + L-Arginine (R01086, EC 4.3.2.1). Catalysed by argininosuccinate lyase: argH (MGAD_05910).
6. L-Arginine => CO2 + Ammonia. L-Arginine + 2 H2O <=> L-Ornithine + CO2 + 2 Ammonia (R13308, EC 3.5.3.27). Catalysed by arginine dihydrolase: MGAD_28210.

Ornithine biosynthesis, glutamate => ornithine (module M00028, complete in this genome)
1. L-Glutamate => N-Acetyl-L-glutamate. Acetyl-CoA + L-Glutamate <=> CoA + N-Acetyl-L-glutamate (R00259, EC 2.3.1.1). Catalysed by amino-acid N-acetyltransferase: MGAD_15590; glutamate N-acetyltransferase / amino-acid N-acetyltransferase: argJ (MGAD_05850); N-acetylglutamate synthase: MGAD_48330.
2. N-Acetyl-L-glutamate => N-Acetyl-L-glutamate 5-phosphate. ATP + N-Acetyl-L-glutamate <=> ADP + N-Acetyl-L-glutamate 5-phosphate (R02649, EC 2.7.2.8). Catalysed by acetylglutamate kinase: argB (MGAD_05860).
3. N-Acetyl-L-glutamate 5-phosphate => N-Acetyl-L-glutamate 5-semialdehyde. N-Acetyl-L-glutamate 5-semialdehyde + Orthophosphate + NADP+ <=> N-Acetyl-L-glutamate 5-phosphate + NADPH + H+ (R03443, EC 1.2.1.38). Catalysed by N-acetyl-gamma-glutamyl-phosphate reductase: argC (MGAD_05840).
4. N-Acetyl-L-glutamate 5-semialdehyde => N-Acetylornithine. N-Acetylornithine + 2-Oxoglutarate <=> N-Acetyl-L-glutamate 5-semialdehyde + L-Glutamate (R02283, EC 2.6.1.11). Catalysed by acetylornithine/N-succinyldiaminopimelate aminotransferase: argD (MGAD_05870).
5. N-Acetylornithine <=> L-Ornithine. N-Acetylornithine + L-Glutamate <=> L-Ornithine + N-Acetyl-L-glutamate (R02282, EC 2.3.1.35). Catalysed by glutamate N-acetyltransferase / amino-acid N-acetyltransferase: argJ.

Further reactions
- L-Arginine => L-Ornithine + Urea. L-Arginine + H2O <=> L-Ornithine + Urea (R00551, EC 3.5.3.1). Catalysed by arginase: MGAD_17350.
- L-Glutamate <=> Ammonia. L-Glutamate + NAD+ + H2O <=> 2-Oxoglutarate + Ammonia + NADH + H+ (R00243, EC 1.4.1.2). Catalysed by glutamate dehydrogenase: gdh_2 (MGAD_58100).
- Ammonia <=> Carbamoyl phosphate. ATP + Ammonia + HCO3- <=> ADP + Carbamoyl phosphate + H2O (R00150, EC 2.7.2.2). Catalysed by carbamate kinase: arcC (MGAD_22410).
- L-Arginine <=> L-Citrulline. L-Arginine + H2O <=> L-Citrulline + Ammonia (R00552, EC 3.5.3.6). Catalysed by arginine deiminase: arcA_1 (MGAD_28260), arcA_2 (MGAD_31350).
- L-Glutamine => Ammonia. L-Glutamine + H2O <=> L-Glutamate + Ammonia (R00256, EC 3.5.1.2, 6.3.5.5). Catalysed by carbamoyl-phosphate synthase large subunit: carB; carbamoyl-phosphate synthase small subunit: carA; phosphoribosylformylglycinamidine synthase subunit PurQ / glutaminase: purQ (MGAD_35910).
- Urea-1-carboxylate => CO2. Urea-1-carboxylate + H2O <=> 2 CO2 + 2 Ammonia (R00005, EC 3.5.1.54). Catalysed by allophanate hydrolase: MGAD_08120.
- Urea => Ammonia + HCO3-. Urea + 2 H2O <=> HCO3- + 2 Ammonia (R13420, EC 3.5.1.5). Catalysed by urease subunit alpha: ureC (MGAD_07750); urease subunit beta: ureB (MGAD_07740); urease subunit gamma: ureA (MGAD_07730).
- 2-Oxoglutarate => L-Glutamate. L-Alanine + 2-Oxoglutarate <=> Pyruvate + L-Glutamate (R00258, EC 2.6.1.2). Catalysed by alanine-synthesizing transaminase: MGAD_47290.

Compounds on the reference map, across all species
CO2; Ammonia; L-Glutamate; 2-Oxoglutarate; L-Aspartate; L-Arginine; L-Glutamine; L-Ornithine; Urea; Fumarate; Carbamoyl phosphate; HCO3-; L-Citrulline; N-Acetylornithine; N-Acetyl-L-glutamate; Urea-1-carboxylate; N-Acetyl-L-glutamate 5-semialdehyde; N-(L-Arginino)succinate; N-Acetyl-L-glutamate 5-phosphate; N-Acetyl-L-citrulline; LysW-L-glutamate; LysW-L-glutamyl 5-phosphate; LysW-L-glutamate 5-semialdehyde; LysW-L-ornithine

Modules complete in this genome
- Ornithine biosynthesis, glutamate => ornithine (M00028)
- Arginine biosynthesis, ornithine => arginine (M00844)
- Ornithine-ammonia cycle (M00978)

Related pathways
- Citrate cycle (TCA cycle); Pyrimidine metabolism; Alanine, aspartate and glutamate metabolism; Arginine and proline metabolism; D-Amino acid metabolism; Nitrogen metabolism
